Hormone signaling, transport, and metabolism

Organism: Citrus clementina
Source: Plant Reactome R-CCL-2744341

Inferred computationally, by protein orthology, from the curated rice pathway; names of forms and residue numbers follow that pathway's proteins.

Parent pathway: Metabolism and regulation
Sub-pathways:
- Strigolactone biosynthesis (followed by: Strigolactone signaling)
- Strigolactone signaling
- IAA biosynthesis I
- IAA biosynthesis II
- IAA biosynthesis VI (via indole-3-acetamide)
- Brassinosteroid biosynthesis II
- Trans-zeatin biosynthesis
- Cytokinins 7-N-glucoside biosynthesis
- Cytokinins 9-N-glucoside biosynthesis
- Cytokinins-O-glucoside biosynthesis
- Jasmonic acid biosynthesis
- Jasmonic acid signaling
- GA12 biosynthesis
- Gibberellin biosynthesis I (non C-3, non C-13 hydroxylation)
- Gibberellin biosynthesis II (early C-3 hydroxylation)
- Gibberellin biosynthesis III (early C-13 hydroxylation)
- ABA biosynthesis and mediated signaling
- Abscisic acid homeostasis
- Ethylene biosynthesis and signaling
- Brassinosteroid signaling
- Gibberellin signaling
- Salicylic acid signaling
- Auxin signalling
- Auxin transport

Participating genes (sub-pathways included) (260): CICLE_v10000902mg, CICLE_v10001179mg, CICLE_v10003724mg, CICLE_v10003961mg, CICLE_v10006600mg, CICLE_v10006614mg, CICLE_v100077872mg, CICLE_v100080502mg, CICLE_v100086101mg, CICLE_v10013526mg, CICLE_v10018178mg, CICLE_v100185902mg, CICLE_v100212822mg, CICLE_v10024342mg, CICLE_v100253982mg, CICLE_v10027295mg, CICLE_v10027405mg, CICLE_v10027682mg, CICLE_v10030245mg, CICLE_v10031115mg, CICLE_v10033533mg, LOC18031198, LOC18031211, LOC18031365, LOC18031384, LOC18031625, LOC18031847, LOC18032042, LOC18032360, LOC18032372, LOC18033032, LOC18033040, LOC18033124, LOC18033158, LOC18033444, LOC18033591, LOC18033680, LOC18033709, LOC18033895, LOC18033897, LOC18034165, LOC18034253, LOC18034272, LOC18034430, LOC18034746, LOC18034994, LOC18035057, LOC18035085, LOC18035109, LOC18035135, LOC18035276, LOC18035314, LOC18035316, LOC18035487, LOC18035534, LOC18035603, LOC18035638, LOC18035847, LOC18035868, LOC18035923, LOC18036175, LOC18036342, LOC18036366, LOC18036426, LOC18036454, LOC18036506, LOC18036604, LOC18036629, LOC18036959, LOC18036978, LOC18037081, LOC18037192, LOC18037216, LOC18037218, LOC18037260, LOC18037266, LOC18037360, LOC18037378, LOC18037418, LOC18037575, LOC18037767, LOC18037850, LOC18037947, LOC18038162, LOC18038402, LOC18038535, LOC18038563, LOC18038757, LOC18038848, LOC18038849, LOC18038883, LOC18038948, LOC18039094, LOC18039227, LOC18039286, LOC18039395, LOC18039885, LOC18039920, LOC18039929, LOC18039933, LOC18040054, LOC18040184, LOC18040264, LOC18040276, LOC18040399, LOC18040424, LOC18040475, LOC18040508, LOC18040560, LOC18040572, LOC18040580, LOC18040598, LOC18040632, LOC18040869, LOC18041054, LOC18041245, LOC18041487, LOC18041849, LOC18041942, LOC18042132, LOC18042139, LOC18042398, LOC18042469, LOC18042615, LOC18042675, LOC18042843, LOC18042933, LOC18043172, LOC18043188, LOC18043316, LOC18043347, LOC18043348, LOC18043434, LOC18043439, LOC18043475, LOC18043765, LOC18043917, LOC18044201, LOC18044230, LOC18044251, LOC18044430, LOC18044431, LOC18044432, LOC18044893, LOC18045075, LOC18045104, LOC18045259, LOC18045266, LOC18045413, LOC18045525, LOC18045545, LOC18045546, LOC18045548, LOC18045550, LOC18045552, LOC18045554, LOC18045713, LOC18045919, LOC18045928, LOC18046020, LOC18046126, LOC18046227, LOC18046344, LOC18046352, LOC18046549, LOC18046698, LOC18046741, LOC18046782, LOC18046821, LOC18046884, LOC18046904, LOC18046914, LOC18046916, LOC18046975, LOC18047002, LOC18047043, LOC18047383, LOC18047543, LOC18047646, LOC18047919, LOC18047939, LOC18047943, LOC18047981, LOC18047995, LOC18048143, LOC18048172, LOC18048242, LOC18048380, LOC18048807, LOC18048835, LOC18049291, LOC18049325, LOC18049473, LOC18049667, LOC18049830, LOC18049839, LOC18049886, LOC18049924, LOC18049966, LOC18050160, LOC18050277, LOC18050524, LOC18050666, LOC18050714, LOC18050847, LOC18050954, LOC18051188, LOC18051234, LOC18051251, LOC18051393, LOC18051575, LOC18051920, LOC18051923, LOC18051946, LOC18051958, LOC18052053, LOC18052054, LOC18052173, LOC18052311, LOC18052487, LOC18052552, LOC18052751, LOC18053046, LOC18053047, LOC18053048, LOC18053049, LOC18053050, LOC18053064, LOC18053390, LOC18053492, LOC18053574, LOC18053592, LOC18053739, LOC18053740, LOC18053783, LOC18053902, LOC18053986, LOC18054113, LOC18054160, LOC18054361, LOC18054493, LOC18054532, LOC18054569, LOC18054683, LOC18054741, LOC18054860, LOC18054865, LOC18055012, LOC18055290, LOC18055379, LOC18055433, LOC18055434, LOC18055612, LOC18055755, LOC18055782, LOC18055899, LOC18055945, LOC18056160, NCED3, NCED5